A KEGG organism pathway
Organism: Rhodoferax aquaticus (Prokaryotes > Bacteria > Betaproteobacteria > Rhodoferax)
Genes are placed on KEGG's reference pathway by orthology. The organism may not use every step.

## Reactions
  UDP-N-acetyl-alpha-D-glucosamine => UDP-N-acetyl-3-(1-carboxyvinyl)-D-glucosamine. Phosphoenolpyruvate + UDP-N-acetyl-alpha-D-glucosamine <=> UDP-N-acetyl-3-(1-carboxyvinyl)-D-glucosamine + Orthophosphate (R00660, EC 2.5.1.7). Catalysed by UDP-N-acetylglucosamine 1-carboxyvinyltransferase: murA (EXZ61_04775), EXZ61_05310.
  UDP-N-acetyl-3-(1-carboxyvinyl)-D-glucosamine => UDP-N-acetylmuramate. UDP-N-acetylmuramate + NAD+ <=> UDP-N-acetyl-3-(1-carboxyvinyl)-D-glucosamine + NADH + H+ (R03191, EC 1.3.1.98). Catalysed by UDP-N-acetylmuramate dehydrogenase: EXZ61_06620.
  UDP-N-acetylmuramate => UDP-N-acetylmuramoyl-L-alanine. ATP + UDP-N-acetylmuramate + L-Alanine <=> ADP + Orthophosphate + UDP-N-acetylmuramoyl-L-alanine (R03193, EC 6.3.2.8). Catalysed by UDP-N-acetylmuramate--alanine ligase: EXZ61_04660.
  UDP-N-acetylmuramoyl-L-alanine => UDP-N-acetylmuramoyl-L-alanyl-D-glutamate. ATP + UDP-N-acetylmuramoyl-L-alanine + D-Glutamate <=> ADP + Orthophosphate + UDP-N-acetylmuramoyl-L-alanyl-D-glutamate (R02783, EC 6.3.2.9). Catalysed by UDP-N-acetylmuramoylalanine--D-glutamate ligase: EXZ61_04645.
  UDPMurNAc(oyl-L-Ala-D-gamma-Glu-L-Lys-D-Ala-D-Ala) + di-trans,poly-cis-Undecaprenyl phosphate => MurAc(oyl-L-Ala-D-gamma-Glu-L-Lys-D-Ala-D-Ala)-diphospho-undecaprenol. UDPMurNAc(oyl-L-Ala-D-gamma-Glu-L-Lys-D-Ala-D-Ala) + di-trans,poly-cis-Undecaprenyl phosphate <=> UMP + MurAc(oyl-L-Ala-D-gamma-Glu-L-Lys-D-Ala-D-Ala)-diphospho-undecaprenol (R05629, EC 2.7.8.13). Catalysed by phospho-N-acetylmuramoyl-pentapeptide-transferase: EXZ61_04640.
  MurAc(oyl-L-Ala-D-gamma-Glu-L-Lys-D-Ala-D-Ala)-diphospho-undecaprenol => Undecaprenyl-diphospho-N-acetylmuramoyl-(N-acetylglucosamine)-L-alanyl-gamma-D-glutamyl-L-lysyl-D-alanyl-D-alanine. MurAc(oyl-L-Ala-D-gamma-Glu-L-Lys-D-Ala-D-Ala)-diphospho-undecaprenol + UDP-N-acetyl-alpha-D-glucosamine <=> Undecaprenyl-diphospho-N-acetylmuramoyl-(N-acetylglucosamine)-L-alanyl-gamma-D-glutamyl-L-lysyl-D-alanyl-D-alanine + UDP (R05662, EC 2.4.1.227). Catalysed by UDP-N-acetylglucosamine--N-acetylmuramyl-(pentapeptide) pyrophosphoryl-undecaprenol N-acetylglucosamine transferase: murG (EXZ61_04655).
  UDP-N-acetylmuramoyl-L-alanyl-D-glutamate => UDP-N-acetylmuramoyl-L-alanyl-gamma-D-glutamyl-meso-2,6-diaminopimelate. ATP + UDP-N-acetylmuramoyl-L-alanyl-D-glutamate + meso-2,6-Diaminoheptanedioate <=> ADP + Orthophosphate + UDP-N-acetylmuramoyl-L-alanyl-gamma-D-glutamyl-meso-2,6-diaminopimelate (R02788, EC 6.3.2.13). Catalysed by MurE/MurF fusion protein: murF (EXZ61_04635).
  UDP-N-acetylmuramoyl-L-alanyl-gamma-D-glutamyl-meso-2,6-diaminopimelate + D-Alanyl-D-alanine => UDP-N-acetylmuramoyl-L-alanyl-D-glutamyl-6-carboxy-L-lysyl-D-alanyl-D-alanine. ATP + UDP-N-acetylmuramoyl-L-alanyl-gamma-D-glutamyl-meso-2,6-diaminopimelate + D-Alanyl-D-alanine <=> ADP + Orthophosphate + UDP-N-acetylmuramoyl-L-alanyl-D-glutamyl-6-carboxy-L-lysyl-D-alanyl-D-alanine (R04617, EC 6.3.2.10). Catalysed by MurE/MurF fusion protein: murF.
  UDP-N-acetylmuramoyl-L-alanyl-D-glutamyl-6-carboxy-L-lysyl-D-alanyl-D-alanine + di-trans,poly-cis-Undecaprenyl phosphate => Undecaprenyl-diphospho-N-acetylmuramoyl-L-alanyl-D-glutamyl-meso-2,6-diaminopimeloyl-D-alanyl-D-alanine. UDP-N-acetylmuramoyl-L-alanyl-D-glutamyl-6-carboxy-L-lysyl-D-alanyl-D-alanine + di-trans,poly-cis-Undecaprenyl phosphate <=> UMP + Undecaprenyl-diphospho-N-acetylmuramoyl-L-alanyl-D-glutamyl-meso-2,6-diaminopimeloyl-D-alanyl-D-alanine (R05630, EC 2.7.8.13). Catalysed by phospho-N-acetylmuramoyl-pentapeptide-transferase: EXZ61_04640.
  Undecaprenyl-diphospho-N-acetylmuramoyl-L-alanyl-D-glutamyl-meso-2,6-diaminopimeloyl-D-alanyl-D-alanine => Undecaprenyl-diphospho-N-acetylmuramoyl-(N-acetylglucosamine)-L-alanyl-D-glutamyl-meso-2,6-diaminopimeloyl-D-alanyl-D-alanine. Undecaprenyl-diphospho-N-acetylmuramoyl-L-alanyl-D-glutamyl-meso-2,6-diaminopimeloyl-D-alanyl-D-alanine + UDP-N-acetyl-alpha-D-glucosamine <=> Undecaprenyl-diphospho-N-acetylmuramoyl-(N-acetylglucosamine)-L-alanyl-D-glutamyl-meso-2,6-diaminopimeloyl-D-alanyl-D-alanine + UDP (R05032, EC 2.4.1.227). Catalysed by UDP-N-acetylglucosamine--N-acetylmuramyl-(pentapeptide) pyrophosphoryl-undecaprenol N-acetylglucosamine transferase: murG.
  UDP-N-acetyl-3-(1-carboxyvinyl)-D-glucosamine => UDP-N-acetylmuramate. UDP-N-acetylmuramate + NADP+ <=> UDP-N-acetyl-3-(1-carboxyvinyl)-D-glucosamine + NADPH + H+ (R03192, EC 1.3.1.98). Catalysed by UDP-N-acetylmuramate dehydrogenase: EXZ61_06620.
  D-Alanine <=> D-Alanyl-D-alanine. ATP + 2 D-Alanine <=> ADP + Orthophosphate + D-Alanyl-D-alanine (R01150, EC 6.3.2.4). Catalysed by D-alanine-D-alanine ligase: EXZ61_04665.
  trans,trans-Farnesyl diphosphate => di-trans,poly-cis-Undecaprenyl diphosphate. trans,trans-Farnesyl diphosphate + 8 Isopentenyl diphosphate <=> di-trans,poly-cis-Undecaprenyl diphosphate + 8 Diphosphate (R06447, EC 2.5.1.31). Catalysed by undecaprenyl diphosphate synthase: uppS (EXZ61_09105).
  di-trans,poly-cis-Undecaprenyl diphosphate => di-trans,poly-cis-Undecaprenyl phosphate. di-trans,poly-cis-Undecaprenyl diphosphate + H2O <=> di-trans,poly-cis-Undecaprenyl phosphate + Orthophosphate (R05627, EC 3.6.1.27). Catalysed by undecaprenyl-diphosphatase: EXZ61_13025.

## Other genes on the map
  EXZ61_05200: monofunctional biosynthetic peptidoglycan transglycosylase [K03814; EC 2.4.99.28]
  EXZ61_14845: glycosyl transferase [K03814; EC 2.4.99.28]
  EXZ61_14485: PBP1A family penicillin-binding protein [K05366; EC 2.4.99.28, 3.4.16.4]
  EXZ61_17360: PBP1A family penicillin-binding protein [K05366; EC 2.4.99.28, 3.4.16.4]
  pbpC (EXZ61_15565): penicillin-binding protein 1C [K05367; EC 2.4.99.28]
  ftsW (EXZ61_04650): putative lipid II flippase FtsW [K03588; EC 2.4.99.28]
  rodA (EXZ61_05220): rod shape-determining protein RodA [K05837; EC 2.4.99.28]
  mrdA (EXZ61_20700): penicillin-binding protein 2 [K05515; EC 3.4.16.4]
  EXZ61_04630: penicillin-binding protein 2 [K03587; EC 3.4.16.4]
  EXZ61_20585: D-alanyl-D-alanine carboxypeptidase [K07258; EC 3.4.16.4]
  dacB (EXZ61_01210): D-alanyl-D-alanine carboxypeptidase/D-alanyl-D-alanine-endopeptidase [K07259; EC 3.4.16.4, 3.4.21.-]

## Compounds on the reference map, across all species
UDP-N-acetyl-alpha-D-glucosamine; D-Alanine; trans,trans-Farnesyl diphosphate; UDP-N-acetylmuramoyl-L-alanyl-D-glutamate; D-Alanyl-D-alanine; UDP-N-acetylmuramate; UDP-N-acetylmuramoyl-L-alanine; di-trans,poly-cis-Undecaprenyl diphosphate; UDP-N-acetyl-3-(1-carboxyvinyl)-D-glucosamine; UDPMurNAc(oyl-L-Ala-D-gamma-Glu-L-Lys-D-Ala-D-Ala); MurAc(oyl-L-Ala-D-gamma-Glu-L-Lys-D-Ala-D-Ala)-diphospho-undecaprenol; UDP-N-acetylmuramoyl-L-alanyl-gamma-D-glutamyl-meso-2,6-diaminopimelate; UDP-N-acetylmuramoyl-L-alanyl-D-glutamyl-6-carboxy-L-lysyl-D-alanyl-D-alanine; UDP-N-acetylmuramoyl-L-alanyl-gamma-D-glutamyl-L-lysine; Undecaprenyl-diphospho-N-acetylmuramoyl-(N-acetylglucosamine)-L-alanyl-gamma-D-glutamyl-L-lysyl-D-alanyl-D-alanine; Undecaprenyl-diphospho-N-acetylmuramoyl-(N-acetylglucosamine)-L-alanyl-D-isoglutaminyl-L-lysyl-D-alanyl-D-alanine; Undecaprenyl-diphospho-N-acetylmuramoyl-(N-acetylglucosamine)-L-alanyl-D-isoglutaminyl-L-lysyl-(glycyl)5-D-alanyl-D-alanine; Crosslinked peptidoglycan; Undecaprenyl-diphospho-N-acetylmuramoyl-L-alanyl-D-glutamyl-meso-2,6-diaminopimeloyl-D-alanyl-D-alanine; Undecaprenyl-diphospho-N-acetylmuramoyl-(N-acetylglucosamine)-L-alanyl-D-glutamyl-meso-2,6-diaminopimeloyl-D-alanyl-D-alanine; Undecaprenyl-diphospho-N-acetylmuramoyl-(N-acetylglucosamine)-L-alanyl-D-isoglutaminyl-L-lysyl-(glycyl)-D-alanyl-D-alanine; Undecaprenyl-diphospho-N-acetylmuramoyl-(N-acetylglucosamine)-L-alanyl-D-isoglutaminyl-L-lysyl-(glycyl)3-D-alanyl-D-alanine; Undecaprenyl-diphospho-N-acetylmuramoyl-(N-acetylglucosamine)-L-alanyl-gamma-D-glutamyl-L-lysyl-(L-alanyl-L-alanyl)-D-alanyl-D-alanine; Undecaprenyl-diphospho-N-acetylmuramoyl-(N-acetylglucosamine)-L-alanyl-gamma-D-glutamyl-L-lysyl-(L-alanyl)-D-alanyl-D-alanine; di-trans,poly-cis-Undecaprenyl phosphate; di-trans,poly-cis-Undecaprenol; UDP-N-acetyl-alpha-D-muramoyl-L-alanyl-L-glutamate

Name of this pathway: Peptidoglycan biosynthesis - Rhodoferax aquaticus
KEGG pathway rhg00550
Class: Metabolism > Glycan biosynthesis and metabolism

Peptidoglycan is a macromolecule made of long aminosugar strands cross-linked by short peptides. It forms the cell wall in bacteria surrounding the cytoplasmic membrane. The glycan strands are typically comprised of repeating N-acetylglucosamine (GlcNAc) and N-acetylmuramic acid (MurNAc) disaccharides. Each MurNAc is linked to a peptide of three to five amino acid residues. Disaccharide subunits are first assembled on the cytoplasmic side of the bacterial membrane on a polyisoprenoid anchor (lipid I and II). Polymerization of disaccharide subunits by transglycosylases and cross-linking of glycan strands by transpeptidases occur on the other side of the membrane. Bacterial cell wall biosynthesis inhibitors form a major class of antibiotics.

## Related pathways
  D-Amino acid metabolism; Amino sugar and nucleotide sugar metabolism; Terpenoid backbone biosynthesis
